# beta-Alanine metabolism - Peribacillus frigoritolerans
KEGG pathway pfri00410
Organism: Peribacillus frigoritolerans (Prokaryotes > Bacteria > Bacilli > Peribacillus)
Derived from the reference map by orthology, which does not show that the pathway is active here.
Class: Metabolism > Metabolism of other amino acids

## Pyrimidine degradation, uracil => beta-alanine, thymine => 3-aminoisobutanoate (module M00046, complete in this genome)
1. Uracil <=> 5,6-Dihydrouracil. 5,6-Dihydrouracil + NAD+ <=> Uracil + NADH + H+ (R00977, EC 1.3.1.1). Catalysed by dihydropyrimidine dehydrogenase (NAD+) subunit PreT: L8956_01085; dihydropyrimidine dehydrogenase (NAD+) subunit PreA: preA (L8956_01090).
2. 5,6-Dihydrouracil <=> 3-Ureidopropionate. 5,6-Dihydrouracil + H2O <=> 3-Ureidopropionate (R02269, EC 3.5.2.2). Catalysed by dihydropyrimidinase: hydA (L8956_01095).
3. 3-Ureidopropionate <=> beta-Alanine. 3-Ureidopropionate + H2O <=> beta-Alanine + CO2 + Ammonia (R00905, EC 3.5.1.6). Catalysed by beta-ureidopropionase / N-carbamoyl-L-amino-acid hydrolase: L8956_05365, L8956_10285, L8956_12290.
4. New starting compound: Thymine => (R)-5,6-Dihydrothymine. (R)-5,6-Dihydrothymine + NAD+ <=> Thymine + NADH + H+ (R11026, EC 1.3.1.1). Catalysed by dihydropyrimidine dehydrogenase (NAD+) subunit PreT: L8956_01085; dihydropyrimidine dehydrogenase (NAD+) subunit PreA: preA.
5. (R)-5,6-Dihydrothymine => (R)-3-Ureidoisobutyrate. (R)-5,6-Dihydrothymine + H2O <=> (R)-3-Ureidoisobutyrate (R03055, EC 3.5.2.2). Catalysed by dihydropyrimidinase: hydA.
6. (R)-3-Ureidoisobutyrate => (R)-3-Amino-2-methylpropanoate. (R)-3-Ureidoisobutyrate + H2O <=> (R)-3-Amino-2-methylpropanoate + CO2 + Ammonia (R04666, EC 3.5.1.6). Catalysed by beta-ureidopropionase / N-carbamoyl-L-amino-acid hydrolase: L8956_05365, L8956_10285, L8956_12290.

## Further reactions
  Propanoyl-CoA <=> Propenoyl-CoA. Electron-transferring flavoprotein + Propanoyl-CoA <=> Reduced electron-transferring flavoprotein + Propenoyl-CoA (R04432, EC 1.3.8.1). Catalysed by butyryl-CoA dehydrogenase: L8956_10630, L8956_25785.
  Propenoyl-CoA <=> 3-Hydroxypropionyl-CoA. 3-Hydroxypropionyl-CoA <=> Propenoyl-CoA + H2O (R03045, EC 4.2.1.17). Catalysed by enoyl-CoA hydratase: L8956_05460.
  3-Oxopropanoate => Acetyl-CoA. 3-Oxopropanoate + CoA + NAD+ <=> Acetyl-CoA + CO2 + NADH + H+ (R00705, EC 1.2.1.18, 1.2.1.27). Catalysed by malonate-semialdehyde dehydrogenase (acetylating) / methylmalonate-semialdehyde dehydrogenase: L8956_04470, L8956_13445.
  3-Oxopropanoate => Acetyl-CoA. 3-Oxopropanoate + CoA + NADP+ <=> Acetyl-CoA + CO2 + NADPH + H+ (R00706, EC 1.2.1.18). Catalysed by malonate-semialdehyde dehydrogenase (acetylating) / methylmalonate-semialdehyde dehydrogenase: L8956_04470, L8956_13445.
  beta-Alanine => Pantothenate. ATP + (R)-Pantoate + beta-Alanine <=> AMP + Diphosphate + Pantothenate (R02473, EC 6.3.2.1). Catalysed by pantoate--beta-alanine ligase: panC (L8956_15980).
  L-Aspartate => beta-Alanine. L-Aspartate <=> beta-Alanine + CO2 (R00489, EC 4.1.1.11). Catalysed by aspartate 1-decarboxylase: panD (L8956_15975).
  3-Aminopropanal => beta-Alanine. 3-Aminopropanal + NAD+ + H2O <=> beta-Alanine + NADH + H+ (R00904, EC 1.2.1.3). Catalysed by aldehyde dehydrogenase (NAD+): L8956_05470, L8956_06970, L8956_13560.
  4-Aminobutyraldehyde => 4-Aminobutanoate. 4-Aminobutyraldehyde + NAD+ + H2O <=> 4-Aminobutanoate + NADH + H+ (R02549, EC 1.2.1.3). Catalysed by aldehyde dehydrogenase (NAD+): L8956_05470, L8956_06970, L8956_13560.

## Modules complete in this genome
  Pyrimidine degradation, uracil => beta-alanine, thymine => 3-aminoisobutanoate (M00046)
